Selenocysteinyl-tRNA(Sec) biosynthesis in Ancylobacter novellus DSM 506

Class: Aminoacyl-tRNA biosynthesis. Proteins placed by automatic annotation (unreviewed entries).

Sub-pathway: L-seryl-tRNA(Sec) from L-serine and tRNA(Sec)
Step 1 of 1: serine--tRNA ligase (EC 6.1.1.11). Genes: serS (Snov_1881, D6ZZ48)
  tRNA(Sec) + L-serine + ATP = L-seryl-tRNA(Sec) + AMP + diphosphate + H(+) [RHEA:42580]
  tRNA(Ser) + L-serine + ATP = L-seryl-tRNA(Ser) + AMP + diphosphate + H(+) [RHEA:12292]

Sub-pathway: selenocysteinyl-tRNA(Sec) from L-seryl-tRNA(Sec) (bacterial route)
Step 1 of 1: L-seryl-tRNA(Sec) selenium transferase (EC 2.9.1.1). Genes: selA (Snov_3508, D7A9Z5)
  L-seryl-tRNA(Sec) + selenophosphate + H(+) = L-selenocysteinyl-tRNA(Sec) + phosphate [RHEA:22728]
